Organism: Coffea canephora
Source: MapMan bin assignment (PLAZA 5.0)

Genes assigned to this bin (1):
- Cc02_g06960

MapMan bin: Photosynthesis > calvin cycle > sedoheptulose-1,7-bisphosphatase
Identifier: 1.2.8
Parent bin: Photosynthesis > calvin cycle
